CTP biosynthesis via de novo pathway in Citrifermentans bremense

Class: Pyrimidine metabolism. Proteins placed by automatic annotation (unreviewed entries).

Sub-pathway: UDP from UMP (UMPK route)
Step 1 of 1: UMP kinase (EC 2.7.4.22). Genes: pyrH (GEOBRER4_n1534, A0A6S6M5T4)
  UMP + ATP = UDP + ADP [RHEA:24400]

Sub-pathway: CTP from UDP
Step 2 of 2: CTP synthase (glutamine hydrolyzing) (EC 6.3.4.2). Genes: pyrG (GEOBRER4_n2633, A0A6S6M8N8)
  UTP + L-glutamine + ATP + H2O = CTP + L-glutamate + ADP + phosphate + 2 H(+) [RHEA:26426]
  UTP + NH4(+) + ATP = CTP + ADP + phosphate + 2 H(+) [RHEA:16597]
  L-glutamine + H2O = L-glutamate + NH4(+) [RHEA:15889]
